A KEGG organism pathway
Organism: Muribaculum gordoncarteri (Prokaryotes > Bacteria > Bacteroidota > Muribaculum)
Projected from a reference pathway through KEGG orthologs, so not all of it need apply to this organism.

Reactions
  L-Alanine <=> D-Alanine (R00401, EC 5.1.1.1). Catalysed by Alr-MurF fusion protein: E7746_10410.
  D-Alanine => D-Alanyl-D-alanine. ATP + 2 D-Alanine <=> ADP + Orthophosphate + D-Alanyl-D-alanine (R01150, EC 6.3.2.4). Catalysed by D-alanine-D-alanine ligase: E7746_04545.
  D-Glutamine => D-Glutamate. D-Glutamine + H2O <=> D-Glutamate + Ammonia (R01579, EC 3.5.1.2). Catalysed by glutaminase: glsA (E7746_09710).
  D-Glutamate => UDP-N-acetylmuramoyl-L-alanyl-D-glutamate. ATP + UDP-N-acetylmuramoyl-L-alanine + D-Glutamate <=> ADP + Orthophosphate + UDP-N-acetylmuramoyl-L-alanyl-D-glutamate (R02783, EC 6.3.2.9). Catalysed by UDP-N-acetylmuramoylalanine--D-glutamate ligase: murD (E7746_13515).
  N-Acetyl-D-glutamate <=> N-Acetyl-L-glutamate (R13097, EC 5.1.1.25). Catalysed by L-Ala-D/L-Glu epimerase / N-acetyl-D-glutamate racemase: E7746_13305.
  L-Glutamate <=> D-Glutamate (R00260, EC 5.1.1.3). Catalysed by glutamate racemase: murI (E7746_10940).
  LL-2,6-Diaminoheptanedioate <=> meso-2,6-Diaminoheptanedioate (R02735, EC 5.1.1.7). Catalysed by diaminopimelate epimerase: E7746_05545.
  meso-2,6-Diaminoheptanedioate => L-Lysine. meso-2,6-Diaminoheptanedioate <=> L-Lysine + CO2 (R00451, EC 4.1.1.20). Catalysed by diaminopimelate decarboxylase: lysA (E7746_05445).

The pathway described above: D-Amino acid metabolism - Muribaculum gordoncarteri
KEGG pathway mgod00470
Class: Metabolism > Metabolism of other amino acids
